Organism: Hyella patelloides LEGE 07179. Proteins placed by automatic annotation (unreviewed entries).

Member: apolipoprotein N-acyltransferase (EC 2.3.1.269). Genes: lnt (H1P_290004, A0A563VTR3)
  N-terminal S-1,2-diacyl-sn-glyceryl-L-cysteinyl-[lipoprotein] + a glycerophospholipid = N-acyl-S-1,2-diacyl-sn-glyceryl-L-cysteinyl-[lipoprotein] + a 2-acyl-sn-glycero-3-phospholipid + H(+) [RHEA:48228]

Pathway: lipoprotein biosynthesis (N-acyl transfer) (protein modification) in Hyella patelloides LEGE 07179.
